Miconazole Action Pathway (SMP0125822, PW127390)

Organism: Homo sapiens
Category: Drug Action

Description:
Miconazole is an azole antifungal used to treat fungal infections affecting the vagina, mouth and skin, including candidiasis. Miconazole has some activity against Gram-positive bacteria as well. It is known by the brand names Aloe Vesta Antifungal, Baza, Critic-aid Clear, Desenex, Fungoid, Inzo, Lagicam, Lotrimin AF, Micatin, Micro-guard, Monistat, Monistat 1 Day Ovule Combination Pack, Monistat 3 Day Ovule Combination Pack, Monistat 7 Combination Pack, Oravig, Rash Relief Antifungal, Remedy Antifungal, Tetterine, Tineacide Antifungal, Ting, Vagistat, Vagistat 3 Day Combination Pack, Vusion, or Zeasorb. It is widely used to treat mucosal yeast infections, including both oral and vaginal infections; although intravenous miconazole is no longer available, a wide variety of suppositories, creams, gels, and tablet-based products are available. The primary mechanism of action is through inhibition of the CYP450 14α-lanosterol demethylase enzyme.Lanosterol 14-alpha demethylase is the enzyme that catalyzes the synthesis of 4,4'-dimethyl cholesta-8,14,24-triene-3-beta-ol from lanosterol. With this enzyme inhibited ergosterol synthesis cannot occur which causes a significant low concentration of ergosterol in the fungal cell. Ergosterol is essential in maintaining membrane integrity in fungi. Without ergosterol, the fungus cell cannot synthesize membranes thereby increasing fluidity and preventing growth of new cells, which in turn leads to cation, phosphate, and low molecular weight protein leakage.. This leads to cell lysis which causes it to collapse and die. Additionally, miconazole inhibits fungal peroxidase and catalase while not affecting NADH oxidase activity, leading to an accumulation of hydrogen peroxide, which further leads to cell toxicity and death. It also leads to an increased production of reactive oxygen species (ROS). Increased intracellular ROS leads to downstream pleiotropic effects and eventual apoptosis. Lastly, likely as a result of lanosterol demethylation inhibition, miconazole causes a rise in intracellular levels of farnesol. This molecule participates in quorum sensing in Candida, preventing the transition from yeast to mycelial forms and thereby the formation of biofilms, which are more resistant to antibiotics.

Proteins:
Lanosterol 14-alpha demethylase (CYP51A1, Q16850); Lanosterol synthase (LSS, P48449); Squalene monooxygenase (SQLE, Q14534); Squalene synthase (FDFT1, P37268); Farnesyl pyrophosphate synthase (FDPS, P14324); Catalase (CAT, P04040)

Compounds and other labels in the diagram:
(S)-2,3-Epoxysqualene; 4,4-Dimethylcholesta-8,14,24-trienol; Ergosterol; FAD; Farnesol; Farnesyl pyrophosphate; Formic acid; Hydrogen; Hydrogen Ion; Hydrogen peroxide; Inhibition; Lanosterol; Magnesium; Miconazole; NADP; NADPH; Oxygen; Pyrophosphate; Squalene; Water

Reactions among these elements:
1. 2 Hydrogen peroxide => Oxygen + 2 Water; enzyme: Catalase (CAT)
2. 2 Farnesyl pyrophosphate + NADPH => Squalene + NADP + 2 Pyrophosphate; enzyme: Squalene synthase (FDFT1), squalene synthase
3. Squalene + Oxygen + NADPH => (S)-2,3-Epoxysqualene + Water + NADP; enzyme: Squalene monooxygenase (SQLE), squalene monooxygenase
4. (S)-2,3-Epoxysqualene => Lanosterol; enzyme: Lanosterol synthase (LSS)
5. Lanosterol + 3 Oxygen + 3 NADPH => 4,4-Dimethylcholesta-8,14,24-trienol + Formic acid + 3 NADP + 4 Water; enzyme: Lanosterol 14-alpha demethylase (CYP51A1)

References:
PMID 9564569, PMID 10515900, PMID 12366848, PMID 31287594, PMID 6364994, PMID 22568580, PMID 12234832, PMID 15155241, PMID 21768514, PMID 17553796, PMID 29126136